Transport in Clostridium novyi NT
Subsystem of EMBL GEMs Clostridium novyi NT, a genome-scale metabolic model of Clostridium novyi NT. It holds 56 reactions and 70 genes.
The model file names no subsystems; reactions are grouped by the subsystem or pathway that their identifiers have in BiGG, VMH, KEGG or MetaCyc, so a group may be only a fragment of its pathway.

reaction | equation | compartment | EC | gene rule | PMID
2PGLYCt6: 2 Phosphoglycolate transport inout via proton symport | H+ [extracellular space] + 2-Phosphoglycolate [extracellular space] <-> 2-Phosphoglycolate [cytosol] + H+ [cytosol] | several | - | - | -
ARBabc: L-arabinose transport via ABC system | ATP [cytosol] + H2O [cytosol] + L-Arabinose [extracellular space] -> ADP [cytosol] + L-Arabinose [cytosol] + H+ [cytosol] + Phosphate [cytosol] | several | 3.6.3.17 | - | -
ASPt2r: L aspartate reversible transport via proton symport | L-Aspartate [extracellular space] + H+ [extracellular space] <-> L-Aspartate [cytosol] + H+ [cytosol] | several | - | NT01CX_RS09650 | -
CA2abc1: Calcium efflux  via ABC system | ATP [cytosol] + Calcium [cytosol] + H2O [cytosol] -> ADP [cytosol] + H+ [cytosol] + Phosphate [cytosol] + Calcium [extracellular space] | several | 3.6.3, 3.6.3.8 | NT01CX_RS05230 | -
CD2abc1: Cadmium transport out via ABC system | ATP [cytosol] + Cadmium [cytosol] + H2O [cytosol] -> ADP [cytosol] + H+ [cytosol] + Phosphate [cytosol] + Cadmium [extracellular space] | several | 3.6.3.46 | NT01CX_RS01645 | -
CHOLSabc_1: Choline sulfate transport in via ABC system | ATP [cytosol] + H2O [cytosol] + Choline sulfate [extracellular space] -> ADP [cytosol] + H+ [cytosol] + Phosphate [cytosol] + Choline sulfate [cytosol] | several | - | - | -
COabc: Cobalt transport via ABC system | ATP [cytosol] + H2O [cytosol] + Co2+ [extracellular space] -> ADP [cytosol] + Co2+ [cytosol] + H+ [cytosol] + Phosphate [cytosol] | several | - | (NT01CX_RS01395 and NT01CX_RS01400 and NT01CX_RS01405) or (NT01CX_RS02295 and cbiQ and NT01CX_RS02305) | -
Cut1: Copper export via ATPase | ATP [cytosol] + Cu2+ [cytosol] + H2O [cytosol] -> ADP [cytosol] + H+ [cytosol] + Phosphate [cytosol] + Cu2+ [extracellular space] | several | 3.6.3.4 | NT01CX_RS07130 | -
CYTDt2: Cytidine transport in via proton symport | Cytidine [extracellular space] + H+ [extracellular space] -> Cytidine [cytosol] + H+ [cytosol] | several | - | NT01CX_RS02825 or NT01CX_RS03135 | -
DALAt2r: D-alanine transport via proton symport | D-Alanine [extracellular space] + H+ [extracellular space] <-> D-Alanine [cytosol] + H+ [cytosol] | several | - | NT01CX_RS08660 or WP_039238347.1 | -
DIPEPabc15: Dipeptide transport via ABC system  cgly | ATP [cytosol] + H2O [cytosol] + Cys-Gly [extracellular space] -> ADP [cytosol] + Cys-Gly [cytosol] + H+ [cytosol] + Phosphate [cytosol] | several | - | WP_011721824.1 and NT01CX_RS04295 and NT01CX_RS04300 and NT01CX_RS04305 | -
DSERt2: D-serine transport via proton symport | H+ [extracellular space] + D-Serine [extracellular space] <-> H+ [cytosol] + D-Serine [cytosol] | several | - | NT01CX_RS08660 | -
ETHAt6: Ethanolamine transport inout via proton symport | Ethanolamine [extracellular space] + H+ [extracellular space] -> Ethanolamine [cytosol] + H+ [cytosol] | several | - | eutH | -
FE2abc: Iron (II) transport via ABC system | ATP [cytosol] + H2O [cytosol] + Fe2+ [extracellular space] -> ADP [cytosol] + Fe2+ [cytosol] + H+ [cytosol] + Phosphate [cytosol] | several | - | feoB or obgE or (feoB and NT01CX_RS03580) or (feoB and NT01CX_RS07675) | -
GALTpts: Galactitol transport via PEP:Pyr PTS | Phosphoenolpyruvate [cytosol] + Galactitol [extracellular space] -> Galactitol 1-phosphate [cytosol] + Pyruvate [cytosol] | several | - | - | -
GAMpts: D-glucosamine transport via PEP:Pyr PTS | Phosphoenolpyruvate [cytosol] + D-Glucosamine [extracellular space] -> D-Glucosamine 6-phosphate [cytosol] + Pyruvate [cytosol] | several | - | NT01CX_RS04875 and NT01CX_RS06150 and ptsP | -
GLCNt2r: D-gluconate transport via proton symport, reversible | D-Gluconate [extracellular space] + H+ [extracellular space] <-> D-Gluconate [cytosol] + H+ [cytosol] | several | - | NT01CX_RS03040 or NT01CX_RS10790 or NT01CX_RS00585 | -
GLUabc: L-glutamate transport via ABC system | ATP [cytosol] + H2O [cytosol] + L-Glutamate [extracellular space] -> ADP [cytosol] + L-Glutamate [cytosol] + H+ [cytosol] + Phosphate [cytosol] | several | 3.6.3.21 | NT01CX_RS00335 and NT01CX_RS00340 | -
GLUt2r: L glutamate transport via proton symport  reversible | L-Glutamate [extracellular space] + H+ [extracellular space] <-> L-Glutamate [cytosol] + H+ [cytosol] | several | - | NT01CX_RS09650 or gltS | -
GLUt4: Na+/glutamate symport | L-Glutamate [extracellular space] + Sodium [extracellular space] -> L-Glutamate [cytosol] + Sodium [cytosol] | several | - | NT01CX_RS09650 or gltS | -
GLY3Pt2: Glycerol 3 phosphate transport in via proton symport | Glycerol 3-phosphate [extracellular space] + H+ [extracellular space] -> Glycerol 3-phosphate [cytosol] + H+ [cytosol] | several | - | glpT | -
GLYBt2r: Glycine betaine transport via proton symport, reversible | Glycine betaine [extracellular space] + H+ [extracellular space] <-> Glycine betaine [cytosol] + H+ [cytosol] | several | - | NT01CX_RS09170 | -
GLYC3Pt6: Glycerol-3-phosphate : phosphate antiporter | Phosphate [cytosol] + Glycerol 3-phosphate [extracellular space] -> Glycerol 3-phosphate [cytosol] + Phosphate [extracellular space] | several | - | pgtP | -
GLYCt1: Glycerol transport via uniport (facilitated diffusion) | Glycerol [extracellular space] -> Glycerol [cytosol] | several | - | NT01CX_RS10650 | -
HDCAt2pp: Hexadecanoate transport via proton symport | H+ [periplasm] + Hexadecanoate (n-C16:0) [periplasm] -> H+ [cytosol] + Hexadecanoate (n-C16:0) [cytosol] | several | - | NT01CX_RS10350 | -
ILEt2r: L isoleucine reversible transport via proton symport | H+ [extracellular space] + L-Isoleucine [extracellular space] <-> H+ [cytosol] + L-Isoleucine [cytosol] | several | - | brnQ or brnQ or brnQ | -
INSTt2: Inositol transport in via proton symport | H+ [extracellular space] + Myo-Inositol [extracellular space] <-> H+ [cytosol] + Myo-Inositol [cytosol] | several | - | - | -
Kt1: Potassium transport via uniport (facilitated diffusion) | Potassium [extracellular space] -> Potassium [cytosol] | several | - | NT01CX_RS07045 | -
LEUt2r: L leucine reversible transport via proton symport | H+ [extracellular space] + L-Leucine [extracellular space] <-> H+ [cytosol] + L-Leucine [cytosol] | several | - | brnQ or brnQ or brnQ | -
MALt10: Malate HNa lactate antiporter | L-Lactate [cytosol] + Sodium [cytosol] + 2 H+ [extracellular space] + L-Malate [extracellular space] -> 2 H+ [cytosol] + L-Malate [cytosol] + L-Lactate [extracellular space] + Sodium [extracellular space] | several | - | NT01CX_RS08345 | -
MALTabc: Maltose transport via ABC system | ATP [cytosol] + H2O [cytosol] + Maltose [extracellular space] -> ADP [cytosol] + H+ [cytosol] + Maltose [cytosol] + Phosphate [cytosol] | several | 3.6.3.19 | - | -
MANpts: D-mannose transport via PEP:Pyr PTS | Phosphoenolpyruvate [cytosol] + D-Mannose [extracellular space] -> D-Mannose 6-phosphate [cytosol] + Pyruvate [cytosol] | several | - | NT01CX_RS02580 | -
METabc: L-methionine transport via ABC system | ATP [cytosol] + H2O [cytosol] + L-Methionine [extracellular space] -> ADP [cytosol] + H+ [cytosol] + L-Methionine [cytosol] + Phosphate [cytosol] | several | - | NT01CX_RS08595 and NT01CX_RS08600 and NT01CX_RS08605 | -
MG2abc: Magnesium transport via ABC system | ATP [cytosol] + H2O [cytosol] + Magnesium [extracellular space] -> ADP [cytosol] + H+ [cytosol] + Magnesium [cytosol] + Phosphate [cytosol] | several | 3.6.3.2 | NT01CX_RS11440 | -
MGt5: Magnesium transport in/out via permease (no H+) | Magnesium [extracellular space] -> Magnesium [cytosol] | several | - | NT01CX_RS02590 or mgtE or NT01CX_RS03915 | -
MNabc: Manganese transport via ABC system | ATP [cytosol] + H2O [cytosol] + Mn2+ [extracellular space] -> ADP [cytosol] + H+ [cytosol] + Mn2+ [cytosol] + Phosphate [cytosol] | several | 3.6.3.35 | NT01CX_RS00710 and NT01CX_RS00715 and NT01CX_RS10040 | -
NAt3_2: Sodium proton antiporter (H:NA is 2) | Sodium [cytosol] + 2 H+ [extracellular space] -> 2 H+ [cytosol] + Sodium [extracellular space] | several | - | NT01CX_RS08995 | -
NIabc: Nickel transport via ABC system | ATP [cytosol] + H2O [cytosol] + Nickel [extracellular space] -> ADP [cytosol] + H+ [cytosol] + Nickel [cytosol] + Phosphate [cytosol] | several | 3.6.3.24 | - | -
NO2t2r: Nitrite transport in via proton symport, reversible | H+ [extracellular space] + Nitrite [extracellular space] <-> H+ [cytosol] + Nitrite [cytosol] | several | - | - | -
OCDCAt2pp: Octadecanoate transport via proton symport | H+ [periplasm] + Octadecanoate (n-C18:0) [periplasm] -> H+ [cytosol] + Octadecanoate (n-C18:0) [cytosol] | several | - | - | -
OCDCEAt2pp: Octadecenoate transport via proton symport | H+ [periplasm] + Octadecenoate (n-C18:1) [periplasm] -> H+ [cytosol] + Octadecenoate (n-C18:1) [cytosol] | several | - | - | -
PACt2r | H+ [extracellular space] + Phenylacetic acid [extracellular space] <-> H+ [cytosol] + Phenylacetic acid [cytosol] | several | - | - | -
PIt7: Phosphate transport in/out via three Na+ symporter | 3 Sodium [extracellular space] + Phosphate [extracellular space] -> 3 Sodium [cytosol] + Phosphate [cytosol] | several | - | NT01CX_RS01435 | -
RAFFINt2: Raffinose transport in via proton symport | H+ [extracellular space] + Raffinose [extracellular space] -> H+ [cytosol] + Raffinose [cytosol] | several | - | - | -
RIBFLVt2: Riboflavin transport in via proton symport | H+ [extracellular space] + Riboflavin [extracellular space] -> H+ [cytosol] + Riboflavin [cytosol] | several | - | NT01CX_RS10155 | -
RNF: Ferredoxin:NAD oxidoreductase ( 2 protons traslocation) | 3 H+ [cytosol] + Nicotinamide adenine dinucleotide [cytosol] + Ferredoxin (reduced form 4:2) [cytosol] -> Nicotinamide adenine dinucleotide - reduced [cytosol] + 2 H+ [extracellular space] + Ferredoxin (oxidized form 4:2) [cytosol] | several | - | rsxC and NT01CX_RS03525 and NT01CX_RS03530 and rsxE and NT01CX_RS03540 and rnfB | -
SO4t2: Sulfate transport in via proton symport | H+ [extracellular space] + Sulfate [extracellular space] -> H+ [cytosol] + Sulfate [cytosol] | several | - | NT01CX_RS03475 or NT01CX_RS01520 | -
St: Sulfur diffusion | Sulfur [extracellular space] <-> Sulfur [cytosol] | several | - | none (spontaneous) | -
TAURabc: Taurine transport via ABC system | ATP [cytosol] + H2O [cytosol] + Taurine [extracellular space] -> ADP [cytosol] + H+ [cytosol] + Phosphate [cytosol] + Taurine [cytosol] | several | 3.6.3.36 | NT01CX_RS07200 and NT01CX_RS07205 and NT01CX_RS07210 | -
THMDt2: Thymidine transport in via proton symport | H+ [extracellular space] + Thymidine [extracellular space] -> H+ [cytosol] + Thymidine [cytosol] | several | - | NT01CX_RS02825 or NT01CX_RS03135 | -
TRPt2r: L tryptophan reversible transport via proton symport | H+ [extracellular space] + L-Tryptophan [extracellular space] <-> H+ [cytosol] + L-Tryptophan [cytosol] | several | - | NT01CX_RS08340 | -
TTDCAt2pp: Tetradecanoate transport via proton symport | H+ [periplasm] + Tetradecanoate (n-C14:0) [periplasm] -> H+ [cytosol] + Tetradecanoate (n-C14:0) [cytosol] | several | - | - | -
VALt2r: L valine reversible transport via proton symport | H+ [extracellular space] + L-Valine [extracellular space] <-> H+ [cytosol] + L-Valine [cytosol] | several | - | brnQ or brnQ or brnQ | -
ZNabc: Zinc transport via ABC system | ATP [cytosol] + H2O [cytosol] + Zinc [extracellular space] -> ADP [cytosol] + H+ [cytosol] + Phosphate [cytosol] + Zinc [cytosol] | several | 3.6.3.5 | NT01CX_RS00710 and NT01CX_RS00715 and NT01CX_RS10040 | -
RIBabc: D-ribose transport via ABC system | ATP [cytosol] + H2O [cytosol] + D-Ribose [extracellular space] -> ADP [cytosol] + H+ [cytosol] + Phosphate [cytosol] + D-Ribose [cytosol] | several | 3.6.3.17 | rbsB and NT01CX_RS08490 and NT01CX_RS08495 and rbsD | -
RIBabc1: D ribose transport out via ABC system | ATP [cytosol] + H2O [cytosol] + D-Ribose [cytosol] -> ADP [cytosol] + H+ [cytosol] + Phosphate [cytosol] + D-Ribose [extracellular space] | several | - | rbsB and NT01CX_RS08490 and NT01CX_RS08495 and rbsD | -